Peptidoglycan biosynthesis in Bhargavaea ginsengi

Class: Cell wall biogenesis. Proteins placed by automatic annotation (unreviewed entries).

Member: D-alanine--D-alanine ligase (EC 6.3.2.4). Genes: ddl (SAMN04488127_2765, A0A1H7BR70)
  2 D-alanine + ATP = D-alanyl-D-alanine + ADP + phosphate + H(+) [RHEA:11224]
Member: UDP-N-acetylmuramate dehydrogenase (EC 1.3.1.98). Genes: murB (SAMN04488127_2723, A0A1H7BF42)
  UDP-N-acetyl-alpha-D-muramate + NADP(+) = UDP-N-acetyl-3-O-(1-carboxyvinyl)-alpha-D-glucosamine + NADPH + H(+) [RHEA:12248]
Member: glutamate racemase (EC 5.1.1.3). Genes: murI (SAMN04488127_2088, A0A1H6ZU20)
  L-glutamate = D-glutamate [RHEA:12813]
Member: UDP-N-acetylmuramoyl-L-alanine--D-glutamate ligase (EC 6.3.2.9). Genes: murD (SAMN04488127_0281, A0A1H6T7H4)
  UDP-N-acetyl-alpha-D-muramoyl-L-alanine + D-glutamate + ATP = UDP-N-acetyl-alpha-D-muramoyl-L-alanyl-D-glutamate + ADP + phosphate + H(+) [RHEA:16429]
Member: UDP-N-acetylglucosamine 1-carboxyvinyltransferase (EC 2.5.1.7). Genes: murA (SAMN04488127_2384, A0A1H7APT4), murA (SAMN04488127_2411, A0A1H7ARM2)
  phosphoenolpyruvate + UDP-N-acetyl-alpha-D-glucosamine = UDP-N-acetyl-3-O-(1-carboxyvinyl)-alpha-D-glucosamine + phosphate [RHEA:18681]
Member: UDP-N-acetylmuramate--L-alanine ligase (EC 6.3.2.8). Genes: murC (SAMN04488127_1650, A0A1H6Y2D1)
  UDP-N-acetyl-alpha-D-muramate + L-alanine + ATP = UDP-N-acetyl-alpha-D-muramoyl-L-alanine + ADP + phosphate + H(+) [RHEA:23372]
Member: UDP-N-acetylmuramoyl-L-alanyl-D-glutamate--2,6-diaminopimelate ligase (EC 6.3.2.13). Genes: murE (SAMN04488127_0307, A0A1H6SZ74)
  UDP-N-acetyl-alpha-D-muramoyl-L-alanyl-D-glutamate + meso-2,6-diaminopimelate + ATP = UDP-N-acetyl-alpha-D-muramoyl-L-alanyl-gamma-D-glutamyl-meso-2,6-diaminopimelate + ADP + phosphate + H(+) [RHEA:23676]
Member: UDP-N-acetylmuramoyl-tripeptide--D-alanyl-D-alanine ligase (EC 6.3.2.10). Genes: murF (SAMN04488127_2766, A0A1H7BTS9)
  D-alanyl-D-alanine + UDP-N-acetyl-alpha-D-muramoyl-L-alanyl-gamma-D-glutamyl-meso-2,6-diaminopimelate + ATP = UDP-N-acetyl-alpha-D-muramoyl-L-alanyl-gamma-D-glutamyl-meso-2,6-diaminopimeloyl-D-alanyl-D-alanine + ADP + phosphate + H(+) [RHEA:28374]
Member: phospho-N-acetylmuramoyl-pentapeptide-transferase (EC 2.7.8.13). Genes: mraY (SAMN04488127_0282, A0A1H6SWU2)
  UDP-N-acetyl-alpha-D-muramoyl-L-alanyl-gamma-D-glutamyl-meso-2,6-diaminopimeloyl-D-alanyl-D-alanine + di-trans,octa-cis-undecaprenyl phosphate = di-trans,octa-cis-undecaprenyl diphospho-N-acetyl-alpha-D-muramoyl-L-alanyl-D-glutamyl-meso-2,6-diaminopimeloyl-D-alanyl-D-alanine + UMP [RHEA:28386]
Member: undecaprenyldiphospho-muramoylpentapeptide beta-N-acetylglucosaminyltransferase (EC 2.4.1.227). Genes: murG (SAMN04488127_1158, A0A1H6WVM1)
  di-trans,octa-cis-undecaprenyl diphospho-N-acetyl-alpha-D-muramoyl-L-alanyl-D-glutamyl-meso-2,6-diaminopimeloyl-D-alanyl-D-alanine + UDP-N-acetyl-alpha-D-glucosamine = di-trans,octa-cis-undecaprenyl diphospho-[N-acetyl-alpha-D-glucosaminyl-(1->4)]-N-acetyl-alpha-D-muramoyl-L-alanyl-D-glutamyl-meso-2,6-diaminopimeloyl-D-alanyl-D-alanine + UDP + H(+) [RHEA:31227]
Other members. Genes: murE (SAMN04488127_0378, A0A1H6T6P6), SAMN04488127_3119 (A0A1H7CCX8)
